Pyruvate oxidation in Duodenibacillus massiliensis

Genome GCF_928721995.1 (Betaproteobacteria); 4 of 10 orthologous groups present.

- PorA, Pyruvate:ferredoxin oxidoreductase or related 2-oxoacid:ferredoxin oxidoreductase, alpha subunit (COG0674; EC 1.2.7.1): NXF97_RS05985 (WP_274955472.1, 422 aa)
  2 oxidized [2Fe-2S]-[ferredoxin] + pyruvate + CoA = 2 reduced [2Fe-2S]-[ferredoxin] + acetyl-CoA + CO2 + H(+)
- PorB, Pyruvate:ferredoxin oxidoreductase or related 2-oxoacid:ferredoxin oxidoreductase, beta subunit (COG1013; EC 1.2.7.1): NXF97_RS05980 (WP_074008623.1, 353 aa)
  2 oxidized [2Fe-2S]-[ferredoxin] + pyruvate + CoA = 2 reduced [2Fe-2S]-[ferredoxin] + acetyl-CoA + CO2 + H(+)
- PorG, Pyruvate:ferredoxin oxidoreductase or related 2-oxoacid:ferredoxin oxidoreductase, gamma subunit (COG1014; EC 1.2.7.1): NXF97_RS05990 (WP_022372939.1, 187 aa)
  2 oxidized [2Fe-2S]-[ferredoxin] + pyruvate + CoA = 2 reduced [2Fe-2S]-[ferredoxin] + acetyl-CoA + CO2 + H(+)
- PorD, Pyruvate:ferredoxin oxidoreductase or related 2-oxoacid:ferredoxin oxidoreductase, delta subunit (COG1144; EC 1.2.7.1): NXF97_RS03210 (WP_022373417.1, 232 aa), NXF97_RS05975 (WP_274955471.1, 545 aa)
  2 oxidized [2Fe-2S]-[ferredoxin] + pyruvate + CoA = 2 reduced [2Fe-2S]-[ferredoxin] + acetyl-CoA + CO2 + H(+)
Not found in this genome: AcoB (COG0022), AceF (COG0508), AcoA (COG1071), PflD (COG1882), AceE (COG2609), PDC1 (COG3961)
